Organism: Rhodococcus rhodnii LMG 5362. Proteins placed by automatic annotation (unreviewed entries).

Sub-pathway: D-glyceraldehyde 3-phosphate and glycerone phosphate from D-glucose
Step 2 of 4: glucose-6-phosphate isomerase (EC 5.3.1.9). Genes: pgi (Rrhod_2916, R7WKD8)
  alpha-D-glucose 6-phosphate = beta-D-fructose 6-phosphate [RHEA:11816]
Step 3 of 4: 6-phosphofructokinase (EC 2.7.1.11). Genes: pfkA (Rrhod_2427, R7WLP8)
  beta-D-fructose 6-phosphate + ATP = beta-D-fructose 1,6-bisphosphate + ADP + H(+) [RHEA:16109]
Step 4 of 4: fructose-bisphosphate aldolase (EC 4.1.2.13). Genes: Rrhod_1505 (R7WPC5)
  beta-D-fructose 1,6-bisphosphate = D-glyceraldehyde 3-phosphate + dihydroxyacetone phosphate [RHEA:14729]

Sub-pathway: D-glyceraldehyde 3-phosphate from glycerone phosphate
Step 1 of 1: triose-phosphate isomerase (EC 5.3.1.1). Genes: tpiA (Rrhod_2869, R7WKG8)
  D-glyceraldehyde 3-phosphate = dihydroxyacetone phosphate [RHEA:18585]

Sub-pathway: pyruvate from D-glyceraldehyde 3-phosphate
Step 2 of 5: phosphoglycerate kinase (EC 2.7.2.3). Genes: pgk (Rrhod_2868, R7WKI1)
  (2R)-3-phosphoglycerate + ATP = (2R)-3-phospho-glyceroyl phosphate + ADP [RHEA:14801]
Step 3 of 5: phosphoglycerate mutase (2,3-diphosphoglycerate-dependent) (EC 5.4.2.11); phosphoglycerate mutase (2,3-diphosphoglycerate-independent) (EC 5.4.2.12). Genes: gpmA (Rrhod_1471, R7WPI7)
  (2R)-2-phosphoglycerate = (2R)-3-phosphoglycerate [RHEA:15901]
Step 4 of 5: phosphopyruvate hydratase (EC 4.2.1.11). Genes: eno (Rrhod_3682, R7WIF3), eno (Rrhod_2106, R7WMM0)
  (2R)-2-phosphoglycerate = phosphoenolpyruvate + H2O [RHEA:10164]
Step 5 of 5: pyruvate kinase (EC 2.7.1.40). Genes: Rrhod_0100 (R7WTG1)
  pyruvate + ATP = phosphoenolpyruvate + ADP + H(+) [RHEA:18157]

Not placed at a step:
Other members. Genes: Rrhod_3903 (R7WHS1)

Pathway: glycolysis (carbohydrate degradation) in Rhodococcus rhodnii LMG 5362.
